Organism: Moritella marina ATCC 15381. Proteins placed by automatic annotation (unreviewed entries).

Member: chorismate lyase (EC 4.1.3.40). Genes: ubiC (FR932_16910, A0A5J6WR68)
  chorismate = 4-hydroxybenzoate + pyruvate [RHEA:16505]
Member: 4-hydroxybenzoate polyprenyltransferase (EC 2.5.1.39). Genes: ubiA (FR932_16905, A0A5J6WPR7)
  all-trans-octaprenyl diphosphate + 4-hydroxybenzoate = 4-hydroxy-3-(all-trans-octaprenyl)benzoate + diphosphate [RHEA:27782]
Member: 2-methoxy-6-polyprenyl-1,4-benzoquinol methylase (EC 2.1.1.201); demethylmenaquinone methyltransferase (EC 2.1.1.163). Genes: ubiE (FR932_17595, A0A5J6WMZ6)
  a 2-methoxy-6-(all-trans-polyprenyl)benzene-1,4-diol + S-adenosyl-L-methionine = a 5-methoxy-2-methyl-3-(all-trans-polyprenyl)benzene-1,4-diol + S-adenosyl-L-homocysteine + H(+) [RHEA:28286]
  a 2-demethylmenaquinol + S-adenosyl-L-methionine = a menaquinol + S-adenosyl-L-homocysteine + H(+) [RHEA:42640]
Member: 4-hydroxy-3-polyprenylbenzoate decarboxylase (EC 4.1.1.98). Genes: ubiD (FR932_17525, A0A5J6WRG1)
  a 4-hydroxy-3-(all-trans-polyprenyl)benzoate + H(+) = a 2-(all-trans-polyprenyl)phenol + CO2 [RHEA:41680]
Member: 3-demethylubiquinol 3-O-methyltransferase (EC 2.1.1.64); 2-polyprenyl-6-hydroxyphenol methylase (EC 2.1.1.222). Genes: ubiG (FR932_08880, A0A5J6WME4)
  a 3-demethylubiquinol + S-adenosyl-L-methionine = a ubiquinol + S-adenosyl-L-homocysteine + H(+) [RHEA:44380]
  a 3-(all-trans-polyprenyl)benzene-1,2-diol + S-adenosyl-L-methionine = a 2-methoxy-6-(all-trans-polyprenyl)phenol + S-adenosyl-L-homocysteine + H(+) [RHEA:31411]
Other members. Genes: ubiV (FR932_00480, A0A5J6WEQ8), ubiT (FR932_00490, A0A5J6WEV8), ubiU (FR932_00485, A0A5J6WGQ8), FR932_13565 (A0A5J6WKW0), ubiH (FR932_13570, A0A5J6WLD5), ubiK (FR932_18170, A0A5J6WN91), ubiB (FR932_17585, A0A5J6WNF4), ubiF (FR932_20560, A0A5J6WPD6), ubiJ (FR932_17590, A0A5J6WQP0)

Pathway: ubiquinone biosynthesis (cofactor biosynthesis) in Moritella marina ATCC 15381.
